# Protein biosynthesis > translation initiation > Pre-Initiation Complex (PIC) module > eIF2 Met-tRNA binding factor activity

Organism: Ananas comosus
Source: MapMan bin assignment (PLAZA 5.0)

Protein biosynthesis > translation initiation > Pre-Initiation Complex (PIC) module > eIF2 Met-tRNA binding factor activity > eIF2 Met-tRNA binding factor complex (6):
- Aco028076
- LOC109723905 (eukaryotic translation initiation factor 2 subunit beta)
- LOC109716274 (eukaryotic translation initiation factor 2 subunit alpha homolog)
- Aco010794
- LOC109724104 (eukaryotic translation initiation factor 2 subunit gamma-like)
- Aco018670

Protein biosynthesis > translation initiation > Pre-Initiation Complex (PIC) module > eIF2 Met-tRNA binding factor activity > eIF2-GTP hydrolysis activating factor (eIF5) (1):
LOC109727068

Protein biosynthesis > translation initiation > Pre-Initiation Complex (PIC) module > eIF2 Met-tRNA binding factor activity > eIF2-GDP recycling complex (eIF2B) (5):
- Aco027115
- Aco009515
- Aco003982
- Aco004445
- Aco006968

Protein biosynthesis > translation initiation > Pre-Initiation Complex (PIC) module > eIF2 Met-tRNA binding factor activity > eIF2-regulatory factor (eIF5C) (2):
Aco013503, Aco029779

Protein biosynthesis > translation initiation > Pre-Initiation Complex (PIC) module > eIF2 Met-tRNA binding factor activity > eIF2-alpha kinase (GCN2) (1):
- Aco008052

Protein biosynthesis > translation initiation > Pre-Initiation Complex (PIC) module > eIF2 Met-tRNA binding factor activity > eIF2-alpha kinase co-activator (ILITHYIA/GCN1) (1):
Aco010162

Protein biosynthesis > translation initiation > Pre-Initiation Complex (PIC) module > eIF2 Met-tRNA binding factor activity > eIF2-alpha kinase regulator (GCN20) (1):
LOC109727323

Identifier: 17.4.1.2
Parent bin: Protein biosynthesis > translation initiation > Pre-Initiation Complex (PIC) module
Child terms with annotated genes: Protein biosynthesis > translation initiation > Pre-Initiation Complex (PIC) module > eIF2 Met-tRNA binding factor activity > eIF2 Met-tRNA binding factor complex (6); Protein biosynthesis > translation initiation > Pre-Initiation Complex (PIC) module > eIF2 Met-tRNA binding factor activity > eIF2-GTP hydrolysis activating factor (eIF5) (1); Protein biosynthesis > translation initiation > Pre-Initiation Complex (PIC) module > eIF2 Met-tRNA binding factor activity > eIF2-GDP recycling complex (eIF2B) (5); Protein biosynthesis > translation initiation > Pre-Initiation Complex (PIC) module > eIF2 Met-tRNA binding factor activity > eIF2-regulatory factor (eIF5C) (2); Protein biosynthesis > translation initiation > Pre-Initiation Complex (PIC) module > eIF2 Met-tRNA binding factor activity > eIF2-alpha kinase (GCN2) (1); Protein biosynthesis > translation initiation > Pre-Initiation Complex (PIC) module > eIF2 Met-tRNA binding factor activity > eIF2-alpha kinase co-activator (ILITHYIA/GCN1) (1); Protein biosynthesis > translation initiation > Pre-Initiation Complex (PIC) module > eIF2 Met-tRNA binding factor activity > eIF2-alpha kinase regulator (GCN20) (1)
